Lipoprotein biosynthesis (N-acyl transfer) in Sphingobium chungbukense

Class: Protein modification. Proteins placed by automatic annotation (unreviewed entries).

Member: apolipoprotein N-acyltransferase (EC 2.3.1.269). Genes: lnt (YP76_15720, A0A0M3AM77)
  N-terminal S-1,2-diacyl-sn-glyceryl-L-cysteinyl-[lipoprotein] + a glycerophospholipid = N-acyl-S-1,2-diacyl-sn-glyceryl-L-cysteinyl-[lipoprotein] + a 2-acyl-sn-glycero-3-phospholipid + H(+) [RHEA:48228]
